Ligand: TAC4
Organism: Bos taurus

Receptors in cell-cell communication lists:
TACR1: listed by ConnectomeDB2025; inferred from the human pair; PMID 11786503
TACR2 (Substance-K receptor): listed by ConnectomeDB2025; inferred from the human pair; PMID 11786503
TACR3: listed by ConnectomeDB2025; inferred from the human pair; PMID 11786503